A KEGG organism pathway
Organism: Pseudomonas phenolilytica (Prokaryotes > Bacteria > other Gammaproteobacteria > Pseudomonas)
Genes are placed on KEGG's reference pathway by orthology. The organism may not use every step.

## Reactions
Succinate + Quinone => Fumarate + Hydroquinone. Quinone + Succinate <=> Hydroquinone + Fumarate (R02164, EC 1.3.5.1). Catalysed by succinate dehydrogenase flavoprotein subunit: HU825_13520; succinate dehydrogenase iron-sulfur subunit: HU825_13525, HU825_03720; succinate dehydrogenase cytochrome b subunit: sdhC (HU825_13510); succinate dehydrogenase membrane anchor subunit: sdhD (HU825_13515).
Ubiquinone + NADH + H+ => Ubiquinol + NAD+. Ubiquinone + NADH + H+ + 4 H+ <=> Ubiquinol + NAD+ + 4 H+ (R11945, EC 7.1.1.2). Catalysed by NADH-quinone oxidoreductase subunit A: HU825_16155; NADH-quinone oxidoreductase subunit B: HU825_16160; NADH-quinone oxidoreductase subunit E: nuoE (HU825_16170); NADH-quinone oxidoreductase subunit F: nuoF (HU825_16175); NADH-quinone oxidoreductase subunit G: nuoG (HU825_16180); NADH-quinone oxidoreductase subunit H: nuoH (HU825_16185); NADH-quinone oxidoreductase subunit I: nuoI (HU825_16190); NADH-quinone oxidoreductase subunit J: nuoJ (HU825_16195); NADH-quinone oxidoreductase subunit K: nuoK (HU825_16200); NADH-quinone oxidoreductase subunit L: nuoL (HU825_16205); NADH-quinone oxidoreductase subunit M: nuoM (HU825_16210); NADH-quinone oxidoreductase subunit N: nuoN (HU825_16215); NADH-quinone oxidoreductase subunit C/D: nuoC (HU825_16165).

## Other genes on the map
petA (HU825_09345): ubiquinol-cytochrome c reductase iron-sulfur subunit [K00411; EC 7.1.1.8]
HU825_09350: cytochrome bc complex cytochrome b subunit [K00412]
HU825_09355: cytochrome c1 [K00413]
HU825_04810: protoheme IX farnesyltransferase [K02257; EC 2.5.1.141]
HU825_04785: cytochrome c oxidase subunit 3 [K02276; EC 7.1.1.9]
ctaD (HU825_04775): cytochrome c oxidase subunit I [K02274; EC 7.1.1.9]
ctaD (HU825_15545): cytochrome c oxidase subunit I [K15408; EC 7.1.1.9]
coxB (HU825_15540): cytochrome c oxidase subunit II [K02275; EC 7.1.1.9]
coxB (HU825_04770): cytochrome c oxidase subunit II [K02275; EC 7.1.1.9]
HU825_04780: cytochrome c oxidase assembly protein [K02258]
HU825_04805: COX15/CtaA family protein [K02259; EC 1.17.99.9]
ccoN (HU825_15090): cytochrome-c oxidase, cbb3-type subunit I [K00404; EC 7.1.1.9]
ccoN (HU825_15110): cytochrome-c oxidase, cbb3-type subunit I [K00404; EC 7.1.1.9]
ccoN (HU825_08940): cytochrome-c oxidase, cbb3-type subunit I [K00404; EC 7.1.1.9]
ccoO (HU825_15095): cytochrome-c oxidase, cbb3-type subunit II [K00405]
ccoO (HU825_15115): cytochrome-c oxidase, cbb3-type subunit II [K00405]
HU825_15120: CcoQ/FixQ family Cbb3-type cytochrome c oxidase assembly chaperone [K00407]
ccoP (HU825_15100): cytochrome-c oxidase, cbb3-type subunit III [K00406]
ccoP (HU825_15125): cytochrome-c oxidase, cbb3-type subunit III [K00406]
HU825_10615: cytochrome ubiquinol oxidase subunit I [K00425; EC 7.1.1.7]
HU825_13800: cytochrome ubiquinol oxidase subunit I [K00425; EC 7.1.1.7]
cydB (HU825_10620): cytochrome d ubiquinol oxidase subunit II [K00426; EC 7.1.1.7]
cydB (HU825_13805): cytochrome d ubiquinol oxidase subunit II [K00426; EC 7.1.1.7]
cydX (HU825_10625): cytochrome bd-I oxidase subunit CydX [K00424; EC 7.1.1.7]
HU825_13640: c-type cytochrome [K08738]
HU825_08990: c-type cytochrome [K08738]
HU825_05100: F0F1 ATP synthase subunit alpha [K02111; EC 7.1.2.2, 7.2.2.1]
atpD (HU825_05090): F0F1 ATP synthase subunit beta [K02112; EC 7.1.2.2, 7.2.2.1]
atpG (HU825_05095): F0F1 ATP synthase subunit gamma [K02115]
HU825_05105: F0F1 ATP synthase subunit delta [K02113]
HU825_05085: F0F1 ATP synthase subunit epsilon [K02114]
atpB (HU825_05120): F0F1 ATP synthase subunit A [K02108]
HU825_05110: F0F1 ATP synthase subunit B [K02109]
atpE (HU825_05115): F0F1 ATP synthase subunit C [K02110]
ppa (HU825_02470): inorganic diphosphatase [K01507; EC 3.6.1.1]
ppk1 (HU825_07280): polyphosphate kinase 1 [K00937; EC 2.7.4.1]

The pathway described above: Oxidative phosphorylation - Pseudomonas phenolilytica
KEGG pathway pphn00190
Class: Metabolism > Energy metabolism

## Modules complete in this genome
Cytochrome c oxidase, cbb3-type (M00156)
Cytochrome bd ubiquinol oxidase (M00153)
NADH:quinone oxidoreductase, prokaryotes (M00144)
Succinate dehydrogenase, prokaryotes (M00149)
Cytochrome bc1 complex respiratory unit (M00151)
Cytochrome c oxidase, prokaryotes (M00155)
F-type ATPase, prokaryotes and chloroplasts (M00157)
